indole-3-acetate activation I

Organism: Arabidopsis halleri
Source: AhalleriCyc enzyme list, placed on PMN pathways by enzyme name (computationally predicted pathway/genome database)

Identifier: PWY-1822
Synonyms: IAA biosynthesis from amide-conjugates; IAA biosynthesis from conjugates; IAA deconjugation; indole-3-acetic acid biosynthesis from conjugates; indole-3-acetic acid biosynthesis from amide-conjugates; IAA activation I
Pathway class: Metabolite Activation
Evidence in the reference record: experimental
References: PMID 7792599, 10072397

Summary (from the reference record of this pathway):
In addition to de novo synthesis, IAA could be released from its conjugates. In Arabidopsis, the naturally occurring IAA amide conjugates, IAA-leu and IAA-ala have been reported hydrolyzed to release free IAA.

Reactions in order:
1. indole-3-acetyl-L-leucine + H2O => (indol-3-yl)acetate + L-leucine (EC 3.5.1; RXN-2982)
   enzyme: indole-3-acetyl-L-leucine hydrolase, encoded by Ah3G05650
2. indole-3-acetyl-L-alanine + H2O => (indol-3-yl)acetate + L-alanine (EC 3.5.1; RXN-2981)
   enzyme: indole-3-acetyl-L-alanine hydrolase, encoded by Ah1G43420, Ah5G09910, Ah1G50300, Ah1G50340, Ah8G22680

Genes (6): Ah3G05650, Ah1G43420, Ah5G09910, Ah1G50300, Ah1G50340, Ah8G22680
